Organism: Methanosphaerula palustris E1-9c, genome GCF_000021965.1 (Euryarchaeota); 22 of 26 orthologous groups of one pathway present.

- AlaS, Alanyl-tRNA synthetase (COG0013; EC 6.1.1.7): MPAL_RS06455 (WP_012617940.1, 913 aa)
  tRNA(Ala) + L-alanine + ATP = L-alanyl-tRNA(Ala) + AMP + diphosphate
- AsnS, Aspartyl/asparaginyl-tRNA synthetase (COG0017; EC 6.1.1.22): MPAL_RS01405 (WP_048145021.1, 430 aa)
  tRNA(Asn) + L-asparagine + ATP = L-asparaginyl-tRNA(Asn) + AMP + diphosphate + H(+)
- ArgS, Arginyl-tRNA synthetase (COG0018; EC 6.1.1.19): MPAL_RS01465 (WP_012616990.1, 559 aa)
  tRNA(Arg) + L-arginine + ATP = L-arginyl-tRNA(Arg) + AMP + diphosphate
- CysS, Cysteinyl-tRNA synthetase (COG0215; EC 6.1.1.16): MPAL_RS05765 (WP_012617820.1, 419 aa)
  tRNA(Cys) + L-cysteine + ATP = L-cysteinyl-tRNA(Cys) + AMP + diphosphate
- GatA, Asp-tRNAAsn/Glu-tRNAGln amidotransferase A subunit or related amidase (COG0154; EC 6.3.5.7): MPAL_RS06505 (WP_012617950.1, 433 aa)
  L-glutamyl-tRNA(Gln) + L-glutamine + ATP + H2O = L-glutaminyl-tRNA(Gln) + L-glutamate + ADP + phosphate + H(+)
- GatB, Asp-tRNAAsn/Glu-tRNAGln amidotransferase B subunit (COG0064): MPAL_RS06510 (WP_048145769.1, 479 aa)
- GatC, Asp-tRNAAsn/Glu-tRNAGln amidotransferase C subunit (COG0721): MPAL_RS06500 (WP_012617949.1, 89 aa)
- GRS1, Glycyl-tRNA synthetase (COG0423; EC 6.1.1.14): MPAL_RS05310 (WP_012617727.1, 573 aa)
  tRNA(Gly) + glycine + ATP = glycyl-tRNA(Gly) + AMP + diphosphate
- HisS, Histidyl-tRNA synthetase (COG0124; EC 6.1.1.21): MPAL_RS10985 (WP_012618813.1, 409 aa)
  tRNA(His) + L-histidine + ATP = L-histidyl-tRNA(His) + AMP + diphosphate + H(+)
- IleS, Isoleucyl-tRNA synthetase (COG0060; EC 6.1.1.5): MPAL_RS00785 (WP_048145518.1, 1059 aa)
  tRNA(Ile) + L-isoleucine + ATP = L-isoleucyl-tRNA(Ile) + AMP + diphosphate
- LeuS, Leucyl-tRNA synthetase (COG0495; EC 6.1.1.4): MPAL_RS03480 (WP_012617376.1, 926 aa)
  tRNA(Leu) + L-leucine + ATP = L-leucyl-tRNA(Leu) + AMP + diphosphate
- LysU, Lysyl-tRNA synthetase (class II) (COG1190; EC 6.1.1.6): MPAL_RS10580 (WP_012618733.1, 511 aa)
  tRNA(Lys) + L-lysine + ATP = L-lysyl-tRNA(Lys) + AMP + diphosphate
- MetG, Methionyl-tRNA synthetase (COG0143; EC 6.1.1.10): MPAL_RS03510 (WP_012617381.1, 663 aa)
  tRNA(Met) + L-methionine + ATP = L-methionyl-tRNA(Met) + AMP + diphosphate
- PheS, Phenylalanyl-tRNA synthetase alpha subunit (COG0016; EC 6.1.1.20): MPAL_RS02880 (WP_012617261.1, 494 aa)
  tRNA(Phe) + L-phenylalanine + ATP = L-phenylalanyl-tRNA(Phe) + AMP + diphosphate + H(+)
- PheT, Phenylalanyl-tRNA synthetase beta subunit (COG0072; EC 6.1.1.20): MPAL_RS02875 (WP_012617260.1, 546 aa)
  tRNA(Phe) + L-phenylalanine + ATP = L-phenylalanyl-tRNA(Phe) + AMP + diphosphate + H(+)
- ProS, Prolyl-tRNA synthetase (COG0442; EC 6.1.1.15): MPAL_RS04720 (WP_012617616.1, 479 aa)
  tRNA(Pro) + L-proline + ATP = L-prolyl-tRNA(Pro) + AMP + diphosphate
- SerS, Seryl-tRNA synthetase (COG0172; EC 6.1.1.11): MPAL_RS13280 (WP_012619241.1, 506 aa)
  (1) tRNA(Ser) + L-serine + ATP = L-seryl-tRNA(Ser) + AMP + diphosphate + H(+). (2) tRNA(Sec) + L-serine + ATP = L-seryl-tRNA(Sec) + AMP + diphosphate + H(+)
- SepRS, O-phosphoseryl-tRNA(Cys) synthetase (COG2024; EC 6.1.1.27): MPAL_RS01475 (WP_012616992.1, 529 aa)
  tRNA(Cys) + O-phospho-L-serine + ATP = O-phospho-L-seryl-tRNA(Cys) + AMP + diphosphate
- TrpS, Tryptophanyl-tRNA synthetase (COG0180; EC 6.1.1.2): MPAL_RS02885 (WP_012617262.1, 417 aa)
  tRNA(Trp) + L-tryptophan + ATP = L-tryptophyl-tRNA(Trp) + AMP + diphosphate + H(+)
- TyrS, Tyrosyl-tRNA synthetase (COG0162; EC 6.1.1.1): MPAL_RS13945 (WP_012619365.1, 316 aa)
  tRNA(Tyr) + L-tyrosine + ATP = L-tyrosyl-tRNA(Tyr) + AMP + diphosphate + H(+)
- ThrS, Threonyl-tRNA synthetase (COG0441; EC 6.1.1.3): MPAL_RS05775 (WP_012617822.1, 185 aa), MPAL_RS06535 (WP_012617956.1, 609 aa)
  tRNA(Thr) + L-threonine + ATP = L-threonyl-tRNA(Thr) + AMP + diphosphate + H(+)
- ValS, Valyl-tRNA synthetase (COG0525; EC 6.1.1.9): MPAL_RS10305 (WP_012618682.1, 863 aa)
  tRNA(Val) + L-valine + ATP = L-valyl-tRNA(Val) + AMP + diphosphate
Not found in this genome: AspS (COG0173), GlyS (COG0751), GlyQ (COG0752), LysS (COG1384)

Pathway or system: Aminoacyl-tRNA synthetases.
